Vitamin B6 metabolism in Candida tropicalis (strain ATCC MYA-3404 / T1)
Subsystem of Path2Models BMID000000141934, a genome-scale metabolic model of Candida tropicalis (strain ATCC MYA-3404 / T1). It holds 14 reactions and 8 genes.
The model assigns no subsystems; reactions are grouped by the KEGG pathway of their KEGG reaction, so a group may be only a fragment of its pathway. Arrows are two-way because the pipeline did not curate directions.

reaction | equation | compartment | EC | gene rule | PMID
MNXR4532_i: Pyridoxamine-5'-phosphate:oxygen oxidoreductase (deaminating) | H2O + pyridoxamine 5'-phosphate(1-) + dioxygen ⇌ NH4(+) + pyridoxal 5'-phosphate + hydrogen peroxide | intracellular | 1.4.3.5 | PDX3 | -
MNXR14875_i: Pyridoxamine:oxygen oxidoreductase (deaminating) | H2O + dioxygen + pyridoxaminium(1+) ⇌ NH4(+) + hydrogen peroxide + pyridoxal | intracellular | 1.4.3.5 | PDX3 | -
MNXR4538_i: ATP:pyridoxal 5'-phosphotransferase | H(+) + pyridoxal 5'-phosphate + ADP ⇌ ATP + pyridoxal | intracellular | 2.7.1.35 | CTRG_02862 or BUD16 | -
MNXR4540_i: Pyridoxine:oxygen oxidoreductase (deaminating) | dioxygen + pyridoxine ⇌ hydrogen peroxide + pyridoxal | intracellular | 1.1.3.12, 1.4.3.5 | PDX3 | -
MNXR6914_i: Pyridoxine:NADP+ 4-oxidoreductase | H(+) + pyridoxal + NADPH ⇌ pyridoxine + NADP(+) | intracellular | 1.1.1.65 | PDX3 | -
MNXR4539_i: ATP:pyridoxine 5'-phosphotransferase | H(+) + pyridoxine 5'-phosphate(2-) + ADP ⇌ ATP + pyridoxine | intracellular | 2.7.1.-, 2.7.1.35 | CTRG_02862 or BUD16 | -
MNXR4141_i: pyridoxine-5'-phosphate phosphohydrolase | H2O + pyridoxine 5'-phosphate(2-) ⇌ pyridoxine + phosphate | intracellular | 3.1.3.74 | CTRG_02862 or BUD16 | -
MNXR4543_i: pyridoxal-5'-phosphate phosphohydrolase | pyridoxal + phosphate ⇌ pyridoxal 5'-phosphate + H2O | intracellular | 3.1.3.74 | CTRG_02862 or BUD16 | -
MNXR60414_i: Pyridoxal 5-phosphate synthase | H(+) + pyridoxal 5'-phosphate + 3 H2O + L-glutamate + phosphate ⇌ D-ribulose 5-phosphate(2-) + L-glutamine zwitterion + D-glyceraldehyde 3-phosphate | intracellular | 4.3.3.6 | SNO1 or SNZ1 | -
MNXR4138_i: Pyridoxine 5-phosphate:oxygen oxidoreductase | dioxygen + pyridoxine 5'-phosphate(2-) ⇌ pyridoxal 5'-phosphate + hydrogen peroxide | intracellular | 1.4.3.5 | PDX3 | -
MNXR4534_i: ATP:pyridoxal 5'-phosphotransferase | H(+) + pyridoxamine 5'-phosphate(1-) + ADP ⇌ ATP + pyridoxaminium(1+) | intracellular | 2.7.1.35 | CTRG_02862 or BUD16 | -
MNXR3064_i: pyridoxamine-5'-phosphate phosphohydrolase | H2O + pyridoxamine 5'-phosphate(1-) ⇌ pyridoxaminium(1+) + phosphate | intracellular | 3.1.3.74 | CTRG_02862 or BUD16 | -
MNXR239_i: O-Phospho-4-hydroxy-L-threonine phospho-lyase (adding water) | H2O + 4-(phosphonooxy)-L-threonine ⇌ 4-hydroxy-L-threonine + phosphate | intracellular | 4.2.3.1 | THR4 | -
MNXR32039_i: O-Phospho-4-hydroxy-L-threonine:2-oxoglutarate aminotransferase | 2-oxoglutarate + 4-(phosphonooxy)-L-threonine ⇌ (R)-3-hydroxy-2-oxo-4-(phosphonatoooxy)butanoate + L-glutamate | intracellular | 2.6.1.52 | CTRG_01662 or CTRG_01663 | -